Tetrahydrofolylpolyglutamate biosynthesis in Blastobotrys ciferrii

Class: Cofactor biosynthesis. Proteins placed by automatic annotation (unreviewed entries).

Member: tetrahydrofolate synthase (EC 6.3.2.17). Genes: TRICI_005205 (A0A642UV66)
  (6S)-5,6,7,8-tetrahydrofolyl-(gamma-L-Glu)(n) + L-glutamate + ATP = (6S)-5,6,7,8-tetrahydrofolyl-(gamma-L-Glu)(n+1) + ADP + phosphate + H(+) [RHEA:10580]
Other members. Genes: TRICI_001582 (A0A642V861)
